Metalysinibacillus saudimassiliensis 13S34_air

Carbohydrate-active enzymes of this genome, by CAZy family (locus or protein name [GenBank protein]).
Taxonomy ID: 1461583
Lineage: cellular organisms; Bacteria; Bacillati; Bacillota; Bacilli; Caryophanales; Caryophanaceae; Metalysinibacillus
Glycoside Hydrolases (GH) in 5 proteins; GlycosylTransferases (GT) in 12 proteins; Carbohydrate Esterases (CE) in 2 proteins; Carbohydrate-Binding Modules (CBM) in 1 proteins

GH13
  BN1050_01163 [CEA02186.1]
GH23
  BN1050_01182 [CEA02240.1]
GH73
  BN1050_01092 (LytB) [CEA01982.1]
GH126
  BN1050_01854 [CEA04164.1]
GHnc
  BN1050_02280 [CEA05057.1]
GT2
  BN1050_01851 (PgaC) [CEA04158.1]
GT4
  BN1050_01095 (TuaC) [CEA01991.1]
  BN1050_02172 (MshA) [CEA04846.1]
GT26
  BN1050_01059 (TagA) [CEA01888.1]
GT28
  BN1050_00442 (MurG) [CEA00076.1]
  BN1050_02546 (UgtP) [CEA05605.1]
GT51
  BN1050_00995 (PbpG) [CEA01695.1]
  BN1050_02752 (Pbpd_2) [CEA05991.1]
  BN1050_00491 [CEA00163.1]
  BN1050_02488 [CEA05494.1]
GT119
  BN1050_01276 (FtsW) [CEA02496.1]
  BN1050_00765 (RodA) [CEA01046.1]
CE4
  BN1050_00881 (Pdac_1) [CEA01364.1]
  BN1050_02544 (Pdac_2) [CEA05601.1]
CBM50
  BN1050_02513 (Yoch_2) [CEA05543.1]